EMBL GEMs Sulfitobacter brevis DSM 11443: Central Metabolism
Organism: Sulfitobacter brevis DSM 11443
6 reactions and 9 genes.
The model file names no subsystems; reactions are grouped by the subsystem or pathway that their identifiers have in BiGG, VMH, KEGG or MetaCyc, so a group may be only a fragment of its pathway.

reaction | equation | compartment | EC | gene rule | PMID
Glycerol-3-phosphate dehydrogenase (FAD) | FAD + Glycerol 3-phosphate -> Dihydroxyacetone phosphate + FADH2 | cytosol | 1.1.99.5 | WP_093925469.1 | -
Gamma-hydroxybutyrate dehydrogenase (NADPH) | H+ + NADPH + Succinic semialdehyde <-> Gamma-hydroxybutyrate + NADP+ | cytosol | 1.1.1.-, 1.1.1. | WP_093923592.1 | -
Isobutyryl-CoA mutase | Butanoyl-CoA <-> Isobutyryl-CoA | cytosol | 5.4.99.13 | WP_093925071.1 and WP_093925072.1 | -
Inositol 2-dehydrogenase | Myo-Inositol + NAD+ -> H+ + NADH + 2-Inosose | cytosol | 1.1.1.18 | WP_093925113.1 | -
3-oxoacid CoA-transferase (Succinyl-CoA: acetoacetate) | Acetoacetate + Succinyl-CoA -> Acetoacetyl-CoA + Succinate | cytosol | 2.8.3.5 | WP_093924198.1 or WP_093924199.1 or WP_093925562.1 or (WP_093924198.1 and WP_093924199.1) | -
Pyruvate,phosphate dikinase. | ATP + Phosphate + Pyruvate -> AMP + H+ + Phosphoenolpyruvate + Diphosphate | cytosol | 2.7.9.1 | WP_093923832.1 | -

Genes: WP_093925469.1, WP_093923592.1, WP_093925071.1, WP_093925072.1, WP_093925113.1, WP_093924198.1, WP_093924199.1, WP_093925562.1, WP_093923832.1